Target: Hyal5
Organism: Mus musculus (translated from human by orthology)
Evidence: text mining, prediction, high-throughput screens or automatic expansion of pathway diagrams; not curated as such by hand
Identifier: Q812F3
Protein name: Hyaluronidase-5

Text-mined or predicted regulation:
Transcription factors without a cited paper, each regulates transcription of Hyal5: Cebpa, Ctcf, Foxa1, Stat1, Tfap2c [PAZAR, DoRothEA confidence D]; Gata3 [HOCOMOCO, PAZAR, DoRothEA confidence C]